Organism: Cucumis sativus
Source: MapMan bin assignment (MapMan store resource 536)

Genes assigned to this bin (2):
- csav3_4g000020
- csav3_3g046850

MapMan bin: Protein biosynthesis > aminoacyl-tRNA synthetase activities > aspartate-tRNA ligase
Identifier: 17.2.4
Parent bin: Protein biosynthesis > aminoacyl-tRNA synthetase activities
